A KEGG organism pathway
Organism: Deinococcus aquaticus (Prokaryotes > Bacteria > Deinococcota > Deinococcus)
Genes are placed on KEGG's reference pathway by orthology. The organism may not use every step.

[Reaction sequence 1]
(1) Acetyl-CoA <=> Acetyl phosphate. Acetyl-CoA + Orthophosphate <=> CoA + Acetyl phosphate (R00230, EC 2.3.1.8). Catalysed by phosphate acetyltransferase: pta (M8445_04495).
(2) Acetyl phosphate <=> Acetate. ATP + Acetate <=> ADP + Acetyl phosphate (R00315, EC 2.7.2.1). Catalysed by acetate kinase: M8445_04490.

[Further reactions]
  2-Oxoglutarate + Taurine => L-Glutamate + Sulfoacetaldehyde. Taurine + 2-Oxoglutarate <=> Sulfoacetaldehyde + L-Glutamate (R01684, EC 2.6.1.55). Catalysed by taurine---2-oxoglutarate transaminase: M8445_15420.
  L-Alanine <=> Pyruvate. L-Alanine + NAD+ + H2O <=> Pyruvate + Ammonia + NADH + H+ (R00396, EC 1.4.1.1). Catalysed by alanine dehydrogenase: ald (M8445_02625).

Name of this pathway: Taurine and hypotaurine metabolism - Deinococcus aquaticus
KEGG pathway daqu00430
Class: Metabolism > Metabolism of other amino acids

[Modules complete in this genome]
  Phosphate acetyltransferase-acetate kinase pathway, acetyl-CoA => acetate (M00579)
